Oxidative Phosphorylation in Paenisporosarcina quisquiliarum SK 55
Subsystem of EMBL GEMs Paenisporosarcina quisquiliarum SK 55, a genome-scale metabolic model of Paenisporosarcina quisquiliarum SK 55. It holds 14 reactions and 21 genes.
The model file names no subsystems; reactions are grouped by the subsystem or pathway that their identifiers have in BiGG, VMH, KEGG or MetaCyc, so a group may be only a fragment of its pathway.

- Glycerol 3-phosphate + Ubiquinone-8 -> Dihydroxyacetone phosphate + Ubiquinol-8 in the cytosol. Glycerol-3-phosphate dehydrogenase (ubiquinone-8), encoded by WP_090561920.1.
- Ubiquinone-8 [cytosol] + D-Glucose [periplasm] + H2O [periplasm] -> Ubiquinol-8 [cytosol] + D-Gluconate [periplasm] + H+ [periplasm]. Glucose dehydrogenase (ubiquinone-8 as acceptor) (periplasm), encoded by WP_090568616.1.
- L-Lactate + Ubiquinone-8 -> Pyruvate + Ubiquinol-8 in the cytosol. L-Lactate dehydrogenase (ubiquinone) (EC 1.1.2.3), encoded by WP_090565504.1 and WP_090565506.1 and WP_090565738.1.
- H2O + Pyruvate + Ubiquinone-8 -> Acetate + CO2 + Ubiquinol-8 in the cytosol. Pyruvate oxidase, encoded by WP_090565832.1.
- H+ + NADPH + Ubiquinone-8 -> NADP+ + Ubiquinol-8 in the cytosol. NADPH Quinone Reductase (Ubiquinone-8), encoded by WP_090569249.1.
- 2 H+ [cytosol] + Nitrate [cytosol] + Ubiquinol-8 [cytosol] -> H2O [cytosol] + Nitrite [cytosol] + Ubiquinone-8 [cytosol] + 2 H+ [extracellular space]. Nitrate reductase (Ubiquinol-8), encoded by WP_090561603.1 and WP_090561605.1 and WP_090561607.1 and WP_090561609.1.
- 5 H+ + 3 NADH + Nitrite -> 2 H2O + 3 NAD+ + Ammonium in the cytosol. Nitrite Reductase (NADH) (EC 1.7.1.4), encoded by WP_090570520.1.
- H+ + NADPH + Ubiquinone -> NADP+ + Ubiquinol in the cytosol. QRr, encoded by WP_090562182.1.
- H+ + NADPH + Oxidized thioredoxin -> NADP+ + Reduced thioredoxin in the cytosol. Thioredoxin reductase (NADPH) (EC 1.8.1.9), encoded by WP_090561812.1 or WP_090564353.1 or WP_090564648.1 or WP_090566168.1 or WP_090566592.1 or WP_090566756.1 or WP_090567024.1 or WP_090570317.1.
- Glycerol 3-phosphate + Menaquinone 8 -> Dihydroxyacetone phosphate + Menaquinol 8 in the cytosol. Glycerol-3-phosphate dehydrogenase (menaquinone-8), encoded by WP_090561920.1.
- 2 H+ [cytosol] + Menaquinol 8 [cytosol] + Nitrate [cytosol] -> H2O [cytosol] + Menaquinone 8 [cytosol] + Nitrite [cytosol] + 2 H+ [extracellular space]. Nitrate reductase (Menaquinol-8), encoded by WP_090561603.1 and WP_090561605.1 and WP_090561607.1 and WP_090561609.1.
- L-Lactate + Menaquinone 8 -> Menaquinol 8 + Pyruvate in the cytosol. L-Lactate dehydrogenase (menaquinone) (EC 1.1.2.3), encoded by WP_090565504.1 and WP_090565506.1 and WP_090565738.1.
- 2-Demethylmenaquinone 8 + Glycerol 3-phosphate -> 2-Demethylmenaquinol 8 + Dihydroxyacetone phosphate in the cytosol. Glycerol-3-phosphate dehydrogenase (demethylmenaquinone-8) (EC 1.1.99.5), encoded by WP_090561920.1.
- 2-Demethylmenaquinol 8 [cytosol] + H+ [extracellular space] + Trimethylamine N-oxide [extracellular space] -> 2-Demethylmenaquinone 8 [cytosol] + H2O [extracellular space] + Trimethylamine [extracellular space]. Trimethylamine N-oxide reductase (demethylmenaquinol 8), no gene assigned.